Entner-Doudoroff pathway in Lachnoclostridium phytofermentans ISDg

Genome GCF_000018685.1 (Clostridia); 1 of 1 orthologous groups present.

- Eda, 2-keto-3-deoxy-6-phosphogluconate aldolase (COG0800; EC 4.1.2.14): CPHY_RS00325 (WP_012198087.1, 320 aa)
  2-dehydro-3-deoxy-6-phospho-D-gluconate = D-glyceraldehyde 3-phosphate + pyruvate
